Metabolic network rhea_DANRE of Danio rerio (Zebrafish) (Brachydanio rerio): one group of reactions.

- Mn(2+)-dependent ADP-ribose/CDP-alcohol diphosphatase: CDP-choline + H2O <=> CMP + 2 H(+) + phosphocholine [generic compartment 1]. Genes: adprm
- 2-hydroxy-dATP diphosphatase: diphosphate + H(+) + 2-oxo-dAMP <=> 2-oxo-dATP + H2O [generic compartment 1]. Genes: nudt1
- geranyl diphosphate phosphohydrolase: (2E)-geranyl diphosphate + H2O <=> H(+) + (2E)-geranyl phosphate + phosphate [generic compartment 1]. Genes: plpp6
- geranyl diphosphate phosphohydrolase: (2E,6E)-farnesyl diphosphate + H2O <=> H(+) + (2E,6E)-farnesyl phosphate + phosphate [generic compartment 1]. Genes: plpp6
- inorganic diphosphatase: diphosphate + H2O <=> H(+) + 2 phosphate [generic compartment 1]. Genes: lhpp
- nucleotide diphosphatase: diphosphate + dIMP + H(+) <=> dITP + H2O [generic compartment 1]. Genes: itpa
- ADP + H(+) + phosphate <=> ATP + H2O [generic compartment 1]. Genes: actb1 or actb2 or ascc3 or bcs1l or cftr or chd1l or chd8 or ddx11 or ddx20 or ddx46 or ddx51 or ddx55 or ercc6l or ercc3 or fignl2 or eif4a3 or mov10b.1 or mov10b.2 or mcm9 or pif1 or rnf213a or rnf213b or rad54l or rtel1 or ruvbl1 or ruvbl2 or si:ch211-247l22.2 or smarcad1b or supv3l1 or tdrd9 or vcp
- nucleoside-triphosphate phosphatase: a ribonucleoside 5'-triphosphate + H2O <=> a ribonucleoside 5'-diphosphate + phosphate [generic compartment 1]. Genes: ddx20
- nucleotide diphosphatase: diphosphate + a ribonucleoside 5'-phosphate <=> a ribonucleoside 5'-triphosphate + H2O [generic compartment 1]. Genes: itpa
- 8-oxo-dGDP phosphatase: H(+) + 2-oxo-dAMP + phosphate <=> 2-oxo-dADP + H2O [generic compartment 1]. Genes: nudt18
- nucleotide diphosphatase: diphosphate + a 2'-deoxyribonucleoside 5'-phosphate <=> a 2'-deoxyribonucleoside 5'-triphosphate + H2O [generic compartment 1]. Genes: itpa
- adenosine-5'-diphospho-5'-[DNA] diphosphatase: a 5'-end 5'-phospho-2'-deoxyribonucleoside-DNA + AMP <=> a 5'-end adenosine-5'-diphospho-5'-2'-deoxyribonucleoside-DNA + H2O [generic compartment 1]. Genes: aptx
- adenosine-5'-diphospho-5'-[DNA] diphosphatase: a 5'-end adenosine-5'-diphospho-5'-ribonucleoside-2'-deoxyribonucleotide-DNA + H2O <=> a 5'-end 5'-phospho-ribonucleoside-2'-deoxyribonucleotide-DNA + AMP [generic compartment 1]. Genes: aptx
- DNA-3'-diphospho-5'-guanosine diphosphatase: a 3'-end 2'-deoxyribonucleotide-3'-diphospho-5'-guanosine-DNA + H2O <=> a 3'-end 2'-deoxyribonucleotide 3'-phosphate-DNA + GMP [generic compartment 1]. Genes: aptx
- GDP + H(+) + phosphate <=> GTP + H2O [generic compartment 1]. Genes: dnm1l or eef1a1l1 or eef2b or gbp4 or eif2s3 or opa1 or rab4a or rab4b or ran or rap1b or rasl12 or nras or rergla or gfm2 or rasl11b or rasl11a or srp54 or zng1a
- nucleotide diphosphatase: XTP + H2O <=> XMP + diphosphate + H(+) [generic compartment 1]. Genes: itpa
- nucleotide diphosphatase: IMP + diphosphate + H(+) <=> ITP + H2O [generic compartment 1]. Genes: itpa
- mRNA 5'-phosphatase: a 5'-end triphospho-ribonucleoside in mRNA + H2O <=> a 5'-end diphospho-ribonucleoside in mRNA + phosphate [generic compartment 1]. Genes: rngtt
- 2-hydroxy-dATP diphosphatase: diphosphate + 8-oxo-dGMP + H(+) <=> 8-oxo-dGTP + H2O [generic compartment 1]. Genes: nudt1
- 8-oxo-dGDP phosphatase: 8-oxo-dGMP + H(+) + phosphate <=> 8-oxo-dGDP + H2O [generic compartment 1]. Genes: nudt18
- 8-oxo-dGDP phosphatase: 8-oxo-GMP + H(+) + phosphate <=> 8-oxo-GDP + H2O [generic compartment 1]. Genes: nudt18
- CDP-glycerol diphosphatase: CMP + sn-glycerol 3-phosphate + 2 H(+) <=> CDP-glycerol + H2O [generic compartment 1]. Genes: adprm
- ADP-ribose diphosphatase: ADP-beta-D-ribose + H2O <=> alpha-D-ribofuranose 5-phosphate + AMP + 2 H(+) [generic compartment 1]. Genes: adprm
- bis(5'-adenosyl)-triphosphatase: ADP + AMP + 2 H(+) <=> P(1),P(3)-bis(5'-adenosyl) triphosphate + H2O [generic compartment 1]. Genes: enpp4

Group: Hydrolases: acting on acid anhydrides (EC 3.6)
